A KEGG organism pathway
Organism: Bifidobacterium indicum (Prokaryotes > Bacteria > Actinomycetota > Bifidobacterium)
Genes are placed on KEGG's reference pathway by orthology. The organism may not use every step.

Reaction sequence 1 (genes listed for only part of it)
(1) L-Aspartate => 4-Phospho-L-aspartate. ATP + L-Aspartate <=> ADP + 4-Phospho-L-aspartate (R00480, EC 2.7.2.4). Catalysed by aspartate kinase: BINDI_1260.
(2) 4-Phospho-L-aspartate => L-Aspartate 4-semialdehyde. L-Aspartate 4-semialdehyde + Orthophosphate + NADP+ <=> 4-Phospho-L-aspartate + NADPH + H+ (R02291, EC 1.2.1.11). Catalysed by aspartate-semialdehyde dehydrogenase: BINDI_1258.
(3) L-Aspartate 4-semialdehyde <=> L-Homoserine. L-Homoserine + NAD+ <=> L-Aspartate 4-semialdehyde + NADH + H+ (R01773, EC 1.1.1.3). Catalysed by homoserine dehydrogenase: BINDI_1177. Alternatively: L-Homoserine + NADP+ <=> L-Aspartate 4-semialdehyde + NADPH + H+ (R01775, EC 1.1.1.3). Catalysed by homoserine dehydrogenase: BINDI_1177.
(4) L-Homoserine <=> O-Succinyl-L-homoserine. Succinyl-CoA + L-Homoserine <=> CoA + O-Succinyl-L-homoserine (R01777, EC 2.3.1.46). Catalysed by homoserine O-succinyltransferase/O-acetyltransferase: BINDI_1208.
(5) O-Succinyl-L-homoserine => L-Cystathionine. Reaction R03260. No gene is listed for this step.
(6) From the product of step 3: L-Homoserine => O-Phospho-L-homoserine. ATP + L-Homoserine <=> ADP + O-Phospho-L-homoserine (R01771, EC 2.7.1.39). Catalysed by homoserine kinase: BINDI_1176.
(7) O-Phospho-L-homoserine => L-Cystathionine. Reaction R13363. No gene is listed for this step.
(8) L-Cystathionine => L-Homocysteine. L-Cystathionine + H2O <=> L-Homocysteine + Ammonia + Pyruvate (R01286, EC 4.4.1.13). Catalysed by cysteine-S-conjugate beta-lyase: BINDI_0998.
(9) L-Homocysteine => L-Methionine. 5-Methyltetrahydropteroyltri-L-glutamate + L-Homocysteine <=> Tetrahydropteroyltri-L-glutamate + L-Methionine (R04405, EC 2.1.1.14). Catalysed by 5-methyltetrahydropteroyltriglutamate--homocysteine methyltransferase: BINDI_0669.

Reaction sequence 2 (genes listed for only part of it)
(1) L-Methionine => S-Adenosyl-L-methionine. Orthophosphate + Diphosphate + S-Adenosyl-L-methionine <=> ATP + L-Methionine + H2O (R00177, EC 2.5.1.6). Catalysed by S-adenosylmethionine synthetase: BINDI_0886.
(2) S-Adenosyl-L-methionine => S-Adenosyl-L-homocysteine. S-Adenosyl-L-methionine + DNA cytosine <=> S-Adenosyl-L-homocysteine + 5-Methylcytosine in DNA (R04858, EC 2.1.1.37). Catalysed by DNA (cytosine-5)-methyltransferase 1: BINDI_0915, BINDI_1300.
(3) S-Adenosyl-L-homocysteine => L-Homocysteine. S-Adenosyl-L-homocysteine + H2O <=> Adenosine + L-Homocysteine (R00192, EC 3.13.2.1). Catalysed by adenosylhomocysteinase: BINDI_1054.
(4) L-Serine + L-Homocysteine => L-Cystathionine. Reaction R01290. No gene is listed for this step.

Reaction sequence 3 (genes listed for only part of it)
(1) L-Methionine => S-Adenosyl-L-methionine. Reaction R00177 (BINDI_0886), as in step 1 of reaction sequence 2.
(2) S-Adenosyl-L-methionine => S-Adenosyl-L-homocysteine. Reaction R10404. No gene is listed for this step.
(3) S-Adenosyl-L-homocysteine => S-Ribosyl-L-homocysteine. S-Adenosyl-L-homocysteine + H2O <=> S-Ribosyl-L-homocysteine + Adenine (R00194, EC 3.2.2.9). Catalysed by adenosylhomocysteine nucleosidase: BINDI_1057, BINDI_1146.
(4) S-Ribosyl-L-homocysteine => L-Homocysteine. S-Ribosyl-L-homocysteine <=> (S)-4,5-Dihydroxypentane-2,3-dione + L-Homocysteine (R01291, EC 4.4.1.21). Catalysed by S-ribosylhomocysteine lyase: BINDI_0960.
(5) L-Homocysteine => L-Cystathionine. Reaction R10305. No gene is listed for this step.
(6) L-Cystathionine <=> L-Cysteine. Reaction R01001. No gene is listed for this step.

Further reactions
- 5'-Methylthioadenosine => 5-Methylthio-D-ribose. 5'-Methylthioadenosine + H2O <=> Adenine + 5-Methylthio-D-ribose (R01401, EC 3.2.2.9). Catalysed by adenosylhomocysteine nucleosidase: BINDI_1057, BINDI_1146.
- 5'-Methylthioadenosine => S-Methyl-5-thio-D-ribose 1-phosphate. 5'-Methylthioadenosine + Orthophosphate <=> Adenine + S-Methyl-5-thio-D-ribose 1-phosphate (R01402, EC 2.4.2.28). Catalysed by purine-nucleoside/S-methyl-5'-thioadenosine phosphorylase / adenosine deaminase: BINDI_1154.
- Methanethiol => L-Methionine. O-Acetyl-L-homoserine + Methanethiol <=> L-Methionine + Acetate (R00651, EC 2.5.1.49). Catalysed by O-acetylhomoserine (thiol)-lyase: BINDI_0778, BINDI_1118.
- L-Homoserine => O-Acetyl-L-homoserine. Acetyl-CoA + L-Homoserine <=> CoA + O-Acetyl-L-homoserine (R01776, EC 2.3.1.31). Catalysed by homoserine O-succinyltransferase/O-acetyltransferase: BINDI_1208.
- O-Acetyl-L-homoserine => L-Homocysteine. O-Acetyl-L-homoserine + Hydrogen sulfide <=> L-Homocysteine + Acetate (R01287, EC 2.5.1.49). Catalysed by O-acetylhomoserine (thiol)-lyase: BINDI_0778, BINDI_1118.
- O-Acetyl-L-homoserine => L-Homocysteine. O-Acetyl-L-homoserine + Thiosulfate + Thioredoxin + H+ <=> L-Homocysteine + Sulfite + Thioredoxin disulfide + Acetate (R02026). Catalysed by O-acetylhomoserine (thiol)-lyase: BINDI_0778, BINDI_1118.
- 2-Oxobutanoate <=> (S)-2-Aminobutanoate. (S)-2-Aminobutanoate + 2-Oxoglutarate <=> 2-Oxobutanoate + L-Glutamate (R10991, EC 2.6.1.42). Catalysed by branched-chain amino acid aminotransferase: BINDI_0682.
- (S)-2-Aminobutanoate => gamma-L-Glutamyl-L-2-aminobutyrate. ATP + L-Glutamate + (S)-2-Aminobutanoate <=> ADP + Orthophosphate + gamma-L-Glutamyl-L-2-aminobutyrate (R10993, EC 6.3.2.2). Catalysed by glutamate---cysteine ligase: BINDI_0335.
- L-Cysteine <=> Pyruvate. L-Cysteine + H2O <=> Hydrogen sulfide + Pyruvate + Ammonia (R00782, EC 4.4.1.13). Catalysed by cysteine-S-conjugate beta-lyase: BINDI_0998.
- 3-Sulfino-L-alanine => 3-Sulfinylpyruvate. 3-Sulfino-L-alanine + 2-Oxoglutarate <=> 3-Sulfinylpyruvate + L-Glutamate (R02619, EC 2.6.1.1). Catalysed by aspartate aminotransferase: BINDI_1167.
- Mercaptopyruvate => 3-Mercaptolactate. 3-Mercaptolactate + NAD+ <=> Mercaptopyruvate + NADH + H+ (R03104, EC 1.1.1.27). Catalysed by L-lactate dehydrogenase: BINDI_0386.
- L-Cysteine <=> Mercaptopyruvate. L-Cysteine + 2-Oxoglutarate <=> Mercaptopyruvate + Glutamate (R00896, EC 2.6.1.1). Catalysed by aspartate aminotransferase: BINDI_1167.
- L-Cysteate <=> 3-Sulfopyruvate. L-Cysteate + 2-Oxoglutarate <=> 3-Sulfopyruvate + L-Glutamate (R02433, EC 2.6.1.1). Catalysed by aspartate aminotransferase: BINDI_1167.
- L-Cystine => Thiocysteine. L-Cystine + H2O <=> Pyruvate + Ammonia + Thiocysteine (R02408, EC 4.4.1.13). Catalysed by cysteine-S-conjugate beta-lyase: BINDI_0998.
- L-Serine => Dehydroalanine. L-Serine <=> Dehydroalanine + H2O (R00590, EC 4.3.1.17). Catalysed by L-serine dehydratase: BINDI_1045, BINDI_1046.

This pathway is Cysteine and methionine metabolism - Bifidobacterium indicum.
KEGG pathway bii00270
Class: Metabolism > Amino acid metabolism

Cysteine and methionine are sulfur-containing amino acids. Cysteine is synthesized from serine through different pathways in different organism groups. In bacteria and plants, cysteine is converted from serine (via acetylserine) by transfer of hydrogen sulfide. In animals, methionine-derived homocysteine is used as sulfur source and its condensation product with serine (cystathionine) is converted to cysteine. Cysteine is metabolized to pyruvate in multiple routes. Methionine is an essential amino acid, which animals cannot synthesize. In bacteria and plants, methionine is synthesized from aspartate. S-Adenosylmethionine (SAM), synthesized from methionine and ATP, is a methyl group donor in many important transfer reactions including DNA methylation for regulation of gene expression. SAM may also be used to regenerate methionine in the methionine salvage pathway.
